A KEGG organism pathway
Organism: Rhodanobacter glycinis (Prokaryotes > Bacteria > other Gammaproteobacteria > Rhodanobacter)
Projected from a reference pathway through KEGG orthologs, so not all of it need apply to this organism.
Only part of this genome's gene assignments is listed here.

[Reactions]
  Palmitoyl-CoA => Hexadecanoic acid. Palmitoyl-CoA + H2O <=> CoA + Hexadecanoic acid (R01274, EC 3.1.2.20). Catalysed by acyl-CoA thioesterase II: tesB (CS053_12940).

Name of this pathway: Biosynthesis of unsaturated fatty acids - Rhodanobacter glycinis
KEGG pathway rgl01040
Class: Metabolism > Lipid metabolism
